# D-Amino acid metabolism - Stratiformator vulcanicus
KEGG pathway svp00470
Organism: Stratiformator vulcanicus (Prokaryotes > Bacteria > Planctomycetota > Stratiformator)
Derived from the reference map by orthology, which does not show that the pathway is active here.
Only part of this genome's gene assignments is listed here.
Class: Metabolism > Metabolism of other amino acids

Reactions:
* 2,5-Dioxopentanoate => 2-Oxoglutarate. 2,5-Dioxopentanoate + NADP+ + H2O <=> 2-Oxoglutarate + NADPH + H+ (R00264, EC 1.2.1.26). Catalysed by 2,5-dioxopentanoate dehydrogenase: aldH (Pan189_15840).
* D-Alanine => D-Alanyl-D-alanine. ATP + 2 D-Alanine <=> ADP + Orthophosphate + D-Alanyl-D-alanine (R01150, EC 6.3.2.4). Catalysed by D-alanine-D-alanine ligase: ddl (Pan189_17460).
* D-Glutamine => D-Glutamate. D-Glutamine + H2O <=> D-Glutamate + Ammonia (R01579, EC 3.5.1.2). Catalysed by phosphoribosylformylglycinamidine synthase subunit PurQ / glutaminase: purQ (Pan189_14020).
* D-Glutamate => UDP-N-acetylmuramoyl-L-alanyl-D-glutamate. ATP + UDP-N-acetylmuramoyl-L-alanine + D-Glutamate <=> ADP + Orthophosphate + UDP-N-acetylmuramoyl-L-alanyl-D-glutamate (R02783, EC 6.3.2.9). Catalysed by UDP-N-acetylmuramoylalanine--D-glutamate ligase: murD (Pan189_16510).
* D-Glutamate => N-Acetyl-D-glutamate. D-Glutamate + Acetyl-CoA <=> N-Acetyl-D-glutamate + CoA (R13096, EC 2.3.1.-). Catalysed by D-glutamate N-acetyltransferase: Pan189_04320.
* N-Acetyl-D-glutamate <=> N-Acetyl-L-glutamate (R13097, EC 5.1.1.25). Catalysed by L-Ala-D/L-Glu epimerase / N-acetyl-D-glutamate racemase: ycjG (Pan189_04310), ykfB (Pan189_30230).
* LL-2,6-Diaminoheptanedioate <=> meso-2,6-Diaminoheptanedioate (R02735, EC 5.1.1.7). Catalysed by diaminopimelate epimerase: dapF (Pan189_43450).
* meso-2,6-Diaminoheptanedioate => L-Lysine. meso-2,6-Diaminoheptanedioate <=> L-Lysine + CO2 (R00451, EC 4.1.1.20). Catalysed by diaminopimelate decarboxylase: btrK (Pan189_02730), lysA (Pan189_24010).
